Organism: Clostridium tepidiprofundi DSM 19306. Proteins placed by automatic annotation (unreviewed entries).

Member: beta-ketoacyl-[acyl-carrier-protein] synthase III (EC 2.3.1.180); branched-chain beta-ketoacyl-[acyl-carrier-protein] synthase (EC 2.3.1.300). Genes: fabH (CLTEP_11880, A0A151B4P9)
  malonyl-[ACP] + acetyl-CoA + H(+) = 3-oxobutanoyl-[ACP] + CO2 + CoA [RHEA:12080]
  2-methylpropanoyl-CoA + malonyl-[ACP] + H(+) = 4-methyl-3-oxopentanoyl-[ACP] + CO2 + CoA [RHEA:42268]
  3-methylbutanoyl-CoA + malonyl-[ACP] + H(+) = 5-methyl-3-oxohexanoyl-[ACP] + CO2 + CoA [RHEA:42272]
  (2S)-2-methylbutanoyl-CoA + malonyl-[ACP] + H(+) = (4S)-4-methyl-3-oxohexanoyl-[ACP] + CO2 + CoA [RHEA:42276]
Member: 3-oxoacyl-[acyl-carrier-protein] reductase (EC 1.1.1.100). Genes: fabG_2 (CLTEP_11920, A0A151B4Z3)
  a (3R)-hydroxyacyl-[ACP] + NADP(+) = a 3-oxoacyl-[ACP] + NADPH + H(+) [RHEA:17397]
Member: beta-ketoacyl-[acyl-carrier-protein] synthase I (EC 2.3.1.41); beta-ketoacyl-[acyl-carrier-protein] synthase II (EC 2.3.1.179). Genes: fabF (CLTEP_11930, A0A151B4M5)
  a fatty acyl-[ACP] + malonyl-[ACP] + H(+) = a 3-oxoacyl-[ACP] + holo-[ACP] + CO2 [RHEA:22836]
  (9Z)-hexadecenoyl-[ACP] + malonyl-[ACP] + H(+) = 3-oxo-(11Z)-octadecenoyl-[ACP] + holo-[ACP] + CO2 [RHEA:55040]
Other members. Genes: accB (CLTEP_11940, A0A151B536), acpP_2 (CLTEP_11890, A0A151B5D3), acpP_1 (CLTEP_02860, A0A151B7V8)

Pathway: fatty acid biosynthesis (lipid metabolism) in Clostridium tepidiprofundi DSM 19306.
